Pathway: Histidine metabolism - Sphingomonas sediminicola
KEGG pathway ssed00340
Organism: Sphingomonas sediminicola (Prokaryotes > Bacteria > Alphaproteobacteria > Sphingomonas)
Derived from the reference map by orthology, which does not show that the pathway is active here.
Class: Metabolism > Amino acid metabolism

## Histidine biosynthesis, PRPP => histidine (module M00026, partly present)
(1) 5-Phospho-alpha-D-ribose 1-diphosphate <=> 1-(5-Phospho-D-ribosyl)-ATP. 1-(5-Phospho-D-ribosyl)-ATP + Diphosphate <=> ATP + 5-Phospho-alpha-D-ribose 1-diphosphate (R01071, EC 2.4.2.17). Catalysed by ATP phosphoribosyltransferase: H9L14_04510.
(2) 1-(5-Phospho-D-ribosyl)-ATP => Phosphoribosyl-AMP. 1-(5-Phospho-D-ribosyl)-ATP + H2O <=> Phosphoribosyl-AMP + Diphosphate (R04035, EC 3.6.1.31). Catalysed by phosphoribosyl-AMP cyclohydrolase / phosphoribosyl-ATP pyrophosphohydrolase: H9L14_04540.
(3) Phosphoribosyl-AMP => 5-(5-Phospho-D-ribosylaminoformimino)-1-(5-phosphoribosyl)-imidazole-4-carboxamide. Phosphoribosyl-AMP + H2O <=> 5-(5-Phospho-D-ribosylaminoformimino)-1-(5-phosphoribosyl)-imidazole-4-carboxamide (R04037, EC 3.5.4.19). Catalysed by phosphoribosyl-AMP cyclohydrolase / phosphoribosyl-ATP pyrophosphohydrolase: H9L14_04540.
(4) 5-(5-Phospho-D-ribosylaminoformimino)-1-(5-phosphoribosyl)-imidazole-4-carboxamide => N-(5'-Phospho-D-1'-ribulosylformimino)-5-amino-1-(5''-phospho-D-ribosyl)-4-imidazolecarboxamide. Reaction R04640. No gene is listed for this step.
(5) N-(5'-Phospho-D-1'-ribulosylformimino)-5-amino-1-(5''-phospho-D-ribosyl)-4-imidazolecarboxamide => D-erythro-1-(Imidazol-4-yl)glycerol 3-phosphate. N-(5'-Phospho-D-1'-ribulosylformimino)-5-amino-1-(5''-phospho-D-ribosyl)-4-imidazolecarboxamide + L-Glutamine <=> D-erythro-1-(Imidazol-4-yl)glycerol 3-phosphate + 1-(5'-Phosphoribosyl)-5-amino-4-imidazolecarboxamide + L-Glutamate (R04558, EC 4.3.2.10). Catalysed by imidazole glycerol-phosphate synthase subunit HisF: hisF (H9L14_04535); imidazole glycerol-phosphate synthase subunit HisH: hisH (H9L14_04525).
(6) D-erythro-1-(Imidazol-4-yl)glycerol 3-phosphate => 3-(Imidazol-4-yl)-2-oxopropyl phosphate. D-erythro-1-(Imidazol-4-yl)glycerol 3-phosphate <=> 3-(Imidazol-4-yl)-2-oxopropyl phosphate + H2O (R03457, EC 4.2.1.19). Catalysed by imidazoleglycerol-phosphate dehydratase / histidinol-phosphatase: hisB (H9L14_04520).
(7) 3-(Imidazol-4-yl)-2-oxopropyl phosphate <=> L-Histidinol phosphate. Reaction R03243. No gene is listed for this step.
(8) L-Histidinol phosphate => L-Histidinol. L-Histidinol phosphate + H2O <=> L-Histidinol + Orthophosphate (R03013, EC 3.1.3.15). Catalysed by imidazoleglycerol-phosphate dehydratase / histidinol-phosphatase: hisB.
(9) L-Histidinol => L-Histidinal. Reaction R03012. No gene is listed for this step.
(10) L-Histidinal => L-Histidine. Reaction R01163. No gene is listed for this step.

## Histidine degradation, histidine => N-formiminoglutamate => glutamate (module M00045, partly present)
(1) L-Histidine => Urocanate. Reaction R01168. No gene is listed for this step.
(2) Urocanate => 4-Imidazolone-5-propanoate. 4-Imidazolone-5-propanoate <=> Urocanate + H2O (R02914, EC 4.2.1.49). Catalysed by urocanate hydratase: hutU (H9L14_13945).
(3) 4-Imidazolone-5-propanoate => N-Formimino-L-glutamate. 4-Imidazolone-5-propanoate + H2O <=> N-Formimino-L-glutamate (R02288, EC 3.5.2.7). Catalysed by imidazolonepropionase: H9L14_13940.
(4) N-Formimino-L-glutamate => N-Formyl-L-glutamate. Reaction R02286. No gene is listed for this step.
(5) N-Formyl-L-glutamate => L-Glutamate. Reaction R00525. No gene is listed for this step.
- Alternative to steps 4-5: N-Formimino-L-glutamate => L-Glutamate. N-Formimino-L-glutamate + H2O <=> L-Glutamate + Formamide (R02285, EC 3.5.3.8). Catalysed by formiminoglutamase: H9L14_13935.

## Further reactions
- N-Methylhistamine => Methylimidazole acetaldehyde. N-Methylhistamine + H2O + Oxygen <=> Methylimidazole acetaldehyde + Ammonia + Hydrogen peroxide (R04674, EC 1.4.3.4). Catalysed by monoamine oxidase: H9L14_09290.
